A KEGG organism pathway
Organism: Dictyoglomus thermophilum (Prokaryotes > Bacteria > Dictyoglomota > Dictyoglomus)
The steps and any description are KEGG's general ones. This genome's genes are matched to them by orthology.

Genes:
  nth (DICTH_0519): endonuclease III [K10773; EC 3.2.2.-, 4.2.99.18]
  DICTH_1285: DNA polymerase, bacteriophage-type [K21929; EC 3.2.2.27]
  DICTH_1988: endonuclease IV [K01151; EC 3.1.21.2]
  DICTH_1492: single-stranded-DNA-specific exonuclease RecJ [K07462; EC 3.1.-.-]

This pathway is Base excision repair - Dictyoglomus thermophilum.
KEGG pathway dth03410
Class: Genetic Information Processing > Replication and repair
